L-isoleucine biosynthesis in Vibrio xiamenensis

Class: Amino-acid biosynthesis. Proteins placed by automatic annotation (unreviewed entries).

Sub-pathway: 2-oxobutanoate from L-threonine
Step 1 of 1: threonine ammonia-lyase (EC 4.3.1.19). Genes: ilvA (SAMN04488136_13131, A0A1G8FLJ0)
  L-threonine = 2-oxobutanoate + NH4(+) [RHEA:22108]

Sub-pathway: L-isoleucine from 2-oxobutanoate
Step 1 of 4: acetolactate synthase (EC 2.2.1.6). Genes: SAMN04488136_10113 (A0A1G7VYK7), SAMN04488136_10114 (A0A1G7VYL3), SAMN04488136_13128 (A0A1G8FLI7)
  2 pyruvate + H(+) = (2S)-2-acetolactate + CO2 [RHEA:25249]
Step 2 of 4: ketol-acid reductoisomerase (NADP(+)) (EC 1.1.1.86); ketol-acid reductoisomerase [NAD(P)(+)] (EC 1.1.1.383). Genes: ilvC (SAMN04488136_11951, A0A1G8DC53)
  (2R)-2,3-dihydroxy-3-methylbutanoate + NADP(+) = (2S)-2-acetolactate + NADPH + H(+) [RHEA:22068]
  (2R,3R)-2,3-dihydroxy-3-methylpentanoate + NADP(+) = (S)-2-ethyl-2-hydroxy-3-oxobutanoate + NADPH + H(+) [RHEA:13493]
Step 3 of 4: dihydroxy-acid dehydratase (EC 4.2.1.9). Genes: ilvD (SAMN04488136_13130, A0A1G8FLI0)
  (2R,3R)-2,3-dihydroxy-3-methylpentanoate = (S)-3-methyl-2-oxopentanoate + H2O [RHEA:27694]
  (2R)-2,3-dihydroxy-3-methylbutanoate = 3-methyl-2-oxobutanoate + H2O [RHEA:24809]
Step 4 of 4: branched-chain-amino-acid transaminase (EC 2.6.1.42). Genes: SAMN04488136_1052 (A0A1G7Y9V9)
  L-isoleucine + 2-oxoglutarate = (S)-3-methyl-2-oxopentanoate + L-glutamate [RHEA:24801]
  L-leucine + 2-oxoglutarate = 4-methyl-2-oxopentanoate + L-glutamate [RHEA:18321]
  L-valine + 2-oxoglutarate = 3-methyl-2-oxobutanoate + L-glutamate [RHEA:24813]
